D-xylose degradation in Ustilaginoidea virens

Class: Carbohydrate metabolism. Proteins placed by automatic annotation (unreviewed entries).

Other members. Genes: UV8b_07939 (A0A1B5L2Q2)
